L-lysine degradation via saccharopine pathway in Nitrobacter vulgaris

Class: Amino-acid degradation. Proteins placed by automatic annotation (unreviewed entries).

Sub-pathway: glutaryl-CoA from L-lysine
Step 6 of 6: dihydrolipoyllysine-residue succinyltransferase (EC 2.3.1.61). Genes: B2M20_02790 (A0A1V4I2B0)
  N(6)-[(R)-dihydrolipoyl]-L-lysyl-[protein] + succinyl-CoA = N(6)-[(R)-S(8)-succinyldihydrolipoyl]-L-lysyl-[protein] + CoA [RHEA:15213]
